Organism: Caballeronia glebae. Proteins placed by automatic annotation (unreviewed entries).

Sub-pathway: heme O from protoheme
Step 1 of 1: heme o synthase (EC 2.5.1.141). Genes: ctaB (AWB82_05104, A0A158C9L0)
  heme b + (2E,6E)-farnesyl diphosphate + H2O = Fe(II)-heme o + diphosphate [RHEA:28070]

Pathway: heme O biosynthesis (porphyrin-containing compound metabolism) in Caballeronia glebae.
